A KEGG organism pathway
Organism: Agreia sp. COWG (Prokaryotes > Bacteria > Actinomycetota > Agreia)
The steps and any description are KEGG's general ones. This genome's genes are matched to them by orthology.

Reactions
* Trinitrotoluene => 4-Hydroxylamino-2,6-dinitrotoluene. Trinitrotoluene + 2 NADPH + 2 H+ <=> 4-Hydroxylamino-2,6-dinitrotoluene + 2 NADP+ + H2O (R08014, EC 1.-.-.-). Catalysed by N-ethylmaleimide reductase: nemA (AGREI_0097).
* Trinitrotoluene => 4-Hydroxylamino-2,6-dinitrotoluene. Trinitrotoluene + 2 NADH + 2 H+ <=> 4-Hydroxylamino-2,6-dinitrotoluene + 2 NAD+ + H2O (R08017, EC 1.-.-.-). Catalysed by N-ethylmaleimide reductase: nemA.
* Trinitrotoluene => 2-Hydroxylamino-4,6-dinitrotoluene. Trinitrotoluene + 2 NADH + 2 H+ <=> 2-Hydroxylamino-4,6-dinitrotoluene + 2 NAD+ + H2O (R08042, EC 1.-.-.-). Catalysed by N-ethylmaleimide reductase: nemA.

The pathway described above: Nitrotoluene degradation - Agreia sp. COWG
KEGG pathway agx00633
Class: Metabolism > Xenobiotics biodegradation and metabolism
